Enzyme classification > EC_3 hydrolases
Setaria italica, MapMan bin assignment (PLAZA 5.0)

Identifier: 50.3
Parent bin: Enzyme classification
Child terms with annotated genes: Enzyme classification > EC_3 hydrolases > EC_3.1 hydrolase acting on ester bond (15); Enzyme classification > EC_3 hydrolases > EC_3.2 glycosylase (153); Enzyme classification > EC_3 hydrolases > EC_3.4 hydrolase acting on peptide bond (peptidase) (47); Enzyme classification > EC_3 hydrolases > EC_3.5 hydrolase acting on carbon-nitrogen bond, other than peptide bond (2); Enzyme classification > EC_3 hydrolases > EC_3.6 hydrolase acting on acid anhydride (26)

Enzyme classification > EC_3 hydrolases > EC_3.1 hydrolase acting on ester bond (15):
Seita.1G110400, Seita.3G175300, Seita.7G255200, Seita.3G004000, Seita.3G034700, Seita.9G579400, Seita.9G320900, Seita.4G226800, Seita.5G087400, Seita.3G034900, Seita.3G034800, Seita.5G447600, Seita.4G186100, Seita.5G087300, Seita.8G174400

Enzyme classification > EC_3 hydrolases > EC_3.2 glycosylase (153):
Seita.9G112400, Seita.9G559400, Seita.9G125300, Seita.2G114900, Seita.9G091600, Seita.3G166200, Seita.5G156600, Seita.2G159100, Seita.3G304500, Seita.5G448000, Seita.8G249700, Seita.1G341000, Seita.6G022200, Seita.3G126500, Seita.3G315000, Seita.9G022500, Seita.5G448700, Seita.2G164300, Seita.9G492700, Seita.4G263300, Seita.2G252700, Seita.5G383600, Seita.8G229800, Seita.4G004900, Seita.8G117200,
Seita.1G180700, Seita.3G162000, Seita.5G409500, Seita.5G203600, Seita.1G099100, Seita.8G091500, Seita.3G175800, Seita.7G090400, Seita.5G202800, Seita.7G065100, Seita.2G270400, Seita.3G028400, Seita.5G311700, Seita.1G045800, Seita.2G121800, Seita.2G254100, Seita.9G389200, Seita.4G218200, Seita.2G263300, Seita.5G390300, Seita.2G346300, Seita.5G356600, Seita.5G232200, Seita.5G229400, Seita.3G012100,
Seita.6G236000, Seita.4G169700, Seita.9G150500, Seita.2G164200, Seita.7G134800, Seita.5G334800, Seita.8G220900, Seita.5G414600, Seita.9G373900, Seita.9G207800, Seita.5G203400, Seita.2G092000, Seita.3G270400, Seita.3G300900, Seita.1G098300, Seita.2G279000, Seita.9G470500, Seita.2G432600, Seita.9G489100, Seita.2G423200, Seita.3G225200, Seita.7G135200, Seita.5G029200, Seita.8G160600, Seita.6G113100,
Seita.9G492600, Seita.5G350500, Seita.5G203100, Seita.4G255800, Seita.9G060800, Seita.1G335300, Seita.6G219200, Seita.9G404300, Seita.4G134400, Seita.1G013800, Seita.3G192900, Seita.8G079300, Seita.2G270500, Seita.1G049100, Seita.5G450000, Seita.3G161900, Seita.3G255500, Seita.9G279900, Seita.9G145500, Seita.2G134700, Seita.1G098200, Seita.9G274400, Seita.2G254000, Seita.2G341600, Seita.9G208200,
Seita.9G290100, Seita.5G203500, Seita.3G263800, Seita.1G092000, Seita.5G122200, Seita.4G221300, Seita.9G141800, Seita.3G281500, Seita.7G134900, Seita.6G113600, Seita.3G222700, Seita.9G125400, Seita.5G448400, Seita.2G044900, Seita.1G098500, Seita.5G182200, Seita.1G098400, Seita.4G022300, Seita.9G290000, Seita.5G066100, Seita.9G479800, Seita.6G007100, Seita.2G415300, Seita.5G448500, Seita.1G004600,
Seita.8G136500, Seita.5G448800, Seita.4G148700, Seita.3G270000, Seita.5G448900, Seita.9G438100, Seita.5G004000, Seita.7G198900, Seita.2G350500, Seita.4G139700, Seita.2G096000, Seita.9G492500, Seita.9G091800, Seita.4G176300, Seita.4G229000, Seita.8G076800, Seita.4G217900, Seita.2G286800, Seita.6G118900, Seita.5G356800, Seita.9G091400, Seita.4G218300, Seita.3G281600, Seita.7G197500, Seita.3G263500,
Seita.2G217700, Seita.6G010000, Seita.5G056800

Enzyme classification > EC_3 hydrolases > EC_3.4 hydrolase acting on peptide bond (peptidase) (47):
Seita.1G030100, Seita.2G078600, Seita.2G078900, Seita.2G124900, Seita.2G129000, Seita.2G208700, Seita.2G259700, Seita.2G376300, Seita.3G011500, Seita.3G033000, Seita.3G113600, Seita.3G343600, Seita.4G253300, Seita.4G253500, Seita.4G253700, Seita.4G258600, Seita.4G258700, Seita.5G030200, Seita.5G247600, Seita.6G080000, Seita.6G100700, Seita.7G059600, Seita.7G059700, Seita.7G060000, Seita.7G060100,
Seita.7G188100, Seita.7G198100, Seita.7G335400, Seita.7G335500, Seita.8G044800, Seita.8G061500, Seita.8G104700, Seita.8G119500, Seita.8G137000, Seita.8G137100, Seita.8G142300, Seita.8G156100, Seita.8G204200, Seita.8G226300, Seita.8G226500, Seita.9G014700, Seita.9G175700, Seita.9G262800, Seita.9G262900, Seita.9G359300, Seita.J027200, Seita.J028800

Enzyme classification > EC_3 hydrolases > EC_3.5 hydrolase acting on carbon-nitrogen bond, other than peptide bond (2):
- Seita.4G083100
- Seita.6G207300

Enzyme classification > EC_3 hydrolases > EC_3.6 hydrolase acting on acid anhydride (26):
- Seita.3G091100
- Seita.3G213200
- Seita.9G233100
- Seita.4G268100
- Seita.8G009900
- Seita.7G306300
- Seita.8G079000
- Seita.7G124200
- Seita.6G244900
- Seita.5G323500
- Seita.7G304700
- Seita.4G117100
- Seita.5G266600
- Seita.1G161100
- Seita.7G053700
- Seita.4G019600
- Seita.4G117200
- Seita.1G318700
- Seita.5G356100
- Seita.2G435900
- Seita.8G078900
- Seita.7G166200
- Seita.9G417100
- Seita.4G029400
- Seita.2G130900
- Seita.9G421200
